Phosphatidylethanolamine biosynthesis in Hirsutella minnesotensis 3608

Class: Phospholipid metabolism. Proteins placed by automatic annotation (unreviewed entries).

Sub-pathway: phosphatidylethanolamine from CDP-diacylglycerol
Step 1 of 2: CDP-diacylglycerol--serine O-phosphatidyltransferase (EC 2.7.8.8). Genes: HIM_08200 (A0A0F7ZYF8)
  a CDP-1,2-diacyl-sn-glycerol + L-serine = a 1,2-diacyl-sn-glycero-3-phospho-L-serine + CMP + H(+) [RHEA:16913]
Step 2 of 2: phosphatidylserine decarboxylase (EC 4.1.1.65). Genes: PSD1 (HIM_04853, A0A0F7ZKW3)
  a 1,2-diacyl-sn-glycero-3-phospho-L-serine + H(+) = a 1,2-diacyl-sn-glycero-3-phosphoethanolamine + CO2 [RHEA:20828]

Not placed at a step:
Other members. Genes: HIM_05348 (A0A0F8A5D8)
